CDP-diacylglycerol biosynthesis in Microsporum canis CBS 113480

Class: Phospholipid metabolism. Proteins placed by automatic annotation (unreviewed entries).

Sub-pathway: CDP-diacylglycerol from sn-glycerol 3-phosphate
Step 3 of 3: phosphatidate cytidylyltransferase (EC 2.7.7.41). Genes: MCYG_05361 (C5FRN9)
  a 1,2-diacyl-sn-glycero-3-phosphate + CTP + H(+) = a CDP-1,2-diacyl-sn-glycerol + diphosphate [RHEA:16229]

Not placed at a step:
Other members. Genes: MCYG_00376 (C5FC65)
